Organism: Rattus norvegicus (translated from human by orthology)
Evidence: text mining, prediction, high-throughput screens or automatic expansion of pathway diagrams; not curated as such by hand

Text-mined or predicted regulation:
1. Transcription factors without a cited paper, each regulates transcription of [this gene product]: A0A8I5ZMQ8, Hnf4a, Tfap2c [PAZAR, DoRothEA confidence D]; A6I0N3, A6IQQ6, Etv1 [ReMap, DoRothEA confidence D]; Zbtb7a [ENCODE-proximal]

Target: Chpf
Identifier: F7F860